# DNA damage response > base excision repair (BER) > formamidopyrimidine-DNA glycosylase (FPG1)

Organism: Digitaria exilis
Source: MapMan bin assignment (PLAZA 5.0)

Genes assigned to this bin (3):
- Dexi3A01G0025610
- Dexi4A01G0018620
- Dexi4B01G0018230

Identifier: 14.5.1
Parent bin: DNA damage response > base excision repair (BER)
